Carbohydrate-active enzymes of one genome, by CAZy family (locus or protein name [GenBank protein]).
Glycoside Hydrolases (GH) in 47 proteins; GlycosylTransferases (GT) in 45 proteins; Carbohydrate Esterases (CE) in 7 proteins; Carbohydrate-Binding Modules (CBM) in 9 proteins

GH1 (3): ETE46_04125 [QAU95028.1]; ETE46_09260 (AscB) [QAU95963.1]; ETE46_08115 [QAU95758.1]
GH2 (3): ETE46_07325 (EbgA) [QAU95613.1]; ETE46_15195 [QAU97014.1]; ETE46_21955 [QAU98204.1]
GH3 (2): ETE46_12240 (BglX) [QAU96513.1]; ETE46_18215 (NagZ) [QAU97534.1]
GH4 (2): ETE46_02105 [QAU94671.1]; ETE46_14595 [QAU96903.1]
GH8 (1): ETE46_05220 (BcsZ) (fragment) [QAU95220.1]
GH13 (4): ETE46_16635 [QAU97263.1]; ETE46_01435 (TreC) [QAU94551.1]; ETE46_13510 [QAU96710.1]; ETE46_04985 [QAU95180.1]
GH19 (1): ETE46_17675 [QAU97438.1]
GH23 (4): ETE46_00720 [QAU94434.1]; ETE46_10110 (MltF) [QAU96114.1]; ETE46_07805 (MltC) [QAU98607.1]; ETE46_17300 (EmtA) [QAU97372.1]
GH23+CBM50+CBM50 (1): ETE46_22760 [QAU98337.1]
GH24 (2): ETE46_17975 [QAU97493.1]; ETE46_09660 [QAU96035.1]
GH25 (1): ETE46_12380 [QAU96538.1]
GH31 (2): ETE46_04505 (YicI) [QAU95093.1]; ETE46_03370 [QAU94894.1]
GH32 (1): ETE46_11090 [QAU96293.1]
GH37 (2): ETE46_05280 (TreF) [QAU95232.1]; ETE46_17280 [QAU97368.1]
GH38 (1): ETE46_20150 (MngB) [QAU97888.1]
GH63 (1): ETE46_07305 [QAU95609.1]
GH65 (1): ETE46_16600 [QAU97257.1]
GH73 (1): ETE46_18350 (FlgJ) [QAU97561.1]
GH77 (1): ETE46_05615 [QAU95293.1]
GH102 (1): ETE46_08680 [QAU95857.1]
GH103 (1): ETE46_09335 [QAU95978.1]
GH186 (2): ETE46_18510 [QAU98717.1]; ETE46_16210 [QAU97187.1]
GHnc (4): ETE46_08445 [QAU95815.1]; ETE46_04990 [QAU95181.1]; ETE46_00385 [QAU94380.1]; ETE46_18265 (YceG) [QAU97544.1]
GT2 (8): ETE46_04720 [QAU95132.1]; ETE46_12640 [QAU96581.1]; ETE46_21875 [QAU98190.1]; ETE46_12625 [QAU98648.1]; ETE46_05210 [QAU95218.1]; ETE46_11635 [QAU96396.1]; ETE46_18640 (PgaC) [QAU97613.1]; ETE46_18505 (MdoH) [QAU97591.1]
GT4 (9): ETE46_12700 [QAU96589.1]; ETE46_23950 [QAU98540.1]; ETE46_04645 [QAU95117.1]; ETE46_23970 [QAU98543.1]; ETE46_23965 [QAU98768.1]; ETE46_12635 [QAU96580.1]; ETE46_04660 [QAU95120.1]; ETE46_12705 [QAU96590.1]; ETE46_04685 [QAU95125.1]
GT4+GT4+GT4 (1): ETE46_12695 [QAU98649.1]
GT5 (1): ETE46_05555 (GlgA) [QAU95283.1]
GT8 (3): ETE46_04665 [QAU95121.1]; ETE46_04670 [QAU95122.1]; ETE46_04655 [QAU95119.1]
GT9 (3): ETE46_04700 (RfaF) [QAU95128.1]; ETE46_04695 (RfaC) [QAU95127.1]; ETE46_04640 (RfaQ) [QAU95116.1]
GT19 (1): ETE46_22900 [QAU98361.1]
GT20 (1): ETE46_13760 [QAU96748.1]
GT26 (1): ETE46_03780 [QAU94965.1]
GT28 (1): ETE46_23355 (MurG) [QAU98448.1]
GT30 (1): ETE46_04635 [QAU95115.1]
GT35 (2): ETE46_05610 [QAU95292.1]; ETE46_05560 [QAU95284.1]
GT51 (4): ETE46_10305 [QAU96151.1]; ETE46_05715 [QAU95313.1]; ETE46_23070 [QAU98393.1]; ETE46_06695 [QAU95493.1]
GT56 (1): ETE46_03790 (RffT) [QAU94967.1]
GT73 (1): ETE46_04680 (WaaZ) [QAU95124.1]
GT83 (1): ETE46_11620 [QAU96393.1]
GT119 (2): ETE46_20650 (RodA) [QAU97966.1]; ETE46_23360 (FtsW) [QAU98449.1]
GT120 (1): ETE46_03785 [QAU94966.1]
GT121 (1): ETE46_04690 (RfaL) [QAU95126.1]
GT124 (1): ETE46_12630 [QAU96579.1]
GTnc+GTnc (1): ETE46_23980 [QAU98544.1]
CE4+GH153 (1): ETE46_18635 (PgaB) [QAU97612.1]
CE8 (1): ETE46_19940 [QAU97856.1]
CE9 (2): ETE46_07045 (NagA) [QAU95559.1]; ETE46_20460 [QAU97936.1]
CE11 (1): ETE46_23325 [QAU98442.1]
CEnc (2): ETE46_14600 (ChbG) [QAU96904.1]; ETE46_01070 [QAU94496.1]
CBM5+CBM5+CBM5+CBM5+CBM5+GH18 (1): ETE46_06015 [QAU95372.1]
CBM34+GH13 (1): ETE46_21680 [QAU98155.1]
CBM48+GH13 (2): ETE46_05540 (GlgB) [QAU95280.1]; ETE46_05545 (GlgX) [QAU95281.1]
CBM50 (4): ETE46_09505 (LysM) [QAU96008.1]; ETE46_09090 (NlpD) [QAU95930.1]; ETE46_13955 (MepM) [QAU96785.1]; ETE46_08300 [QAU95792.1]

The entry described above is Escherichia coli BR32-DEC.